Organism: Schrenkiella parvula
Source: MapMan bin assignment (PLAZA 5.0)

Genes assigned to this bin (1):
- Sp3g14350

MapMan bin: Carbohydrate metabolism > starch metabolism > granule initiation > initiation factor (MFP1)
Identifier: 3.2.1.4
Parent bin: Carbohydrate metabolism > starch metabolism > granule initiation
